A KEGG organism pathway
Organism: Pseudoalteromonas sp. MT33b (Prokaryotes > Bacteria > other Gammaproteobacteria > Pseudoalteromonas)
The steps and any description are KEGG's general ones. This genome's genes are matched to them by orthology.

## Genes
H3302_02095: RNA polymerase sigma-54 factor [K03092]
rpoD (H3302_02710): RNA polymerase sigma factor RpoD [K03086]
fliL (H3302_02860): flagellar basal body-associated protein FliL [K02415]
H3302_04240: outer membrane protein FlgP [K09860]
H3302_04280: flagellar biosynthesis protein FlgN [K02399]
flgM (H3302_04285): flagellar biosynthesis anti-sigma factor FlgM [K02398]
flgA (H3302_04290): flagellar basal body P-ring formation protein FlgA [K02386]
flgB (H3302_04305): flagellar basal body rod protein FlgB [K02387]
flgC (H3302_04310): flagellar basal body rod protein FlgC [K02388]
flgD (H3302_04315): flagellar hook assembly protein FlgD [K02389]
flgE (H3302_04320): flagellar hook protein FlgE [K02390]
H3302_04325: flagellar basal-body rod protein FlgF [K02391]
flgG (H3302_04330): flagellar basal-body rod protein FlgG [K02392]
flgH (H3302_04335): flagellar basal body L-ring protein FlgH [K02393]
H3302_04340: flagellar P-ring protein FlgI [K02394]
flgJ (H3302_04345): flagellar assembly peptidoglycan hydrolase FlgJ [K02395]
flgK (H3302_04350): flagellar hook-associated protein FlgK [K02396]
flgL (H3302_04355): flagellar hook-associated protein FlgL [K02397]
H3302_04360: flagellin [K02406]
H3302_04365: flagellin [K02406]
H3302_04370: flagellin [K02406]
fliD (H3302_04380): flagellar filament capping protein FliD [K02407]
fliS (H3302_04385): flagellar export chaperone FliS [K02422]
H3302_04400: flagellin [K02406]
H3302_04405: sigma-54 dependent transcriptional regulator, flagellar regulatory protein [K10941]
H3302_04420: two-component system, response regulator FlrC [K10943]
fliE (H3302_04425): flagellar hook-basal body complex protein FliE [K02408]
fliF (H3302_04430): flagellar M-ring protein FliF [K02409]
fliG (H3302_04435): flagellar motor switch protein FliG [K02410]
fliH (H3302_04440): flagellar assembly protein FliH [K02411]
fliI (H3302_04445): flagellar protein export ATPase FliI [K02412; EC 7.4.2.8]
fliJ (H3302_04450): flagellar export protein FliJ [K02413]
H3302_04455: flagellar hook-length control protein FliK [K02414]
fliL (H3302_04460): flagellar basal body-associated protein FliL [K02415]
fliM (H3302_04465): flagellar motor switch protein FliM [K02416]
fliN (H3302_04470): flagellar motor switch protein FliN [K02417]
fliO (H3302_04475): flagellar biosynthetic protein FliO [K02418]
fliP (H3302_04480): flagellar type III secretion system pore protein FliP [K02419]
fliQ (H3302_04485): flagellar biosynthesis protein FliQ [K02420]
fliR (H3302_04490): flagellar type III secretion system protein FliR [K02421]
flhB (H3302_04495): flagellar biosynthesis protein FlhB [K02401]
H3302_04515: RNA polymerase sigma factor FliA [K02405]
H3302_04540: chemotaxis protein MotA [K02556]
H3302_04545: chemotaxis protein MotB [K02557]
H3302_10330: sodium-type flagellar protein MotY [K21218]
H3302_12125: chemotaxis protein MotB [K02557]
pomA (H3302_12130): flagellar motor protein PomA [K02556]
H3302_14775: sodium-type polar flagellar protein MotX [K21217]
H3302_18460: flagellin [K02406]

The pathway described above: Flagellar assembly - Pseudoalteromonas sp. MT33b
KEGG pathway psmb02040
Class: Cellular Processes > Cell motility

## Related pathways
Bacterial chemotaxis; Bacterial secretion system
